Pentose and glucuronate interconversions - Halomicrobium mukohataei
KEGG pathway hmu00040
Organism: Halomicrobium mukohataei (Prokaryotes > Archaea > Methanobacteriota > Halomicrobium)
The steps and any description are KEGG's general ones. This genome's genes are matched to them by orthology.
Class: Metabolism > Carbohydrate metabolism

Reactions
- UDP-glucose <=> UDP-glucuronate. UDP-glucose + H2O + 2 NAD+ <=> UDP-glucuronate + 2 NADH + 2 H+ (R00286, EC 1.1.1.22). Catalysed by UDPglucose 6-dehydrogenase: Hmuk_1430.
- D-Xylose => D-Xylonolactone. D-Xylose + NAD+ <=> D-Xylonolactone + NADH + H+ (R01429, EC 1.1.1.121, 1.1.1.175). Catalysed by D-xylose 1-dehydrogenase (NADP+, D-xylono-1,5-lactone-forming): Hmuk_0258.
- D-Xylose => D-Xylonolactone. D-Xylose + NADP+ <=> D-Xylonolactone + NADPH + H+ (R01430, EC 1.1.1.179). Catalysed by D-xylose 1-dehydrogenase (NADP+, D-xylono-1,5-lactone-forming): Hmuk_0258.
- D-Xylose => D-Xylono-1,4-lactone. D-Xylose + NADP+ <=> D-Xylono-1,4-lactone + NADPH + H+ (R12643, EC 1.1.1.424). Catalysed by D-xylose 1-dehydrogenase (NADP+, D-xylono-1,4-lactone-forming): Hmuk_2533.
- 4-Deoxy-L-threo-hex-4-enopyranuronate <=> 5-Dehydro-4-deoxy-D-glucuronate (R13196, EC 4.2.99.25). Catalysed by unsaturated pyranuronate lyase: Hmuk_1504.
